Pathway: Fatty acid biosynthesis - Kordia sp. SMS9
KEGG pathway kos00061
Organism: Kordia sp. SMS9 (Prokaryotes > Bacteria > Bacteroidota > Kordia)
Projected from a reference pathway through KEGG orthologs, so not all of it need apply to this organism.
Class: Metabolism > Lipid metabolism

Fatty acid biosynthesis, elongation (module M00083, complete in this genome):
Step 1: Acetyl-[acyl-carrier protein] + Malonyl-[acyl-carrier protein] => Acetoacetyl-[acp]. Acetyl-[acyl-carrier protein] + Malonyl-[acyl-carrier protein] <=> Acetoacetyl-[acp] + CO2 + Acyl-carrier protein (R04355, EC 2.3.1.179). Catalysed by 3-oxoacyl-[acyl-carrier-protein] synthase II: fabF (KORDIASMS9_00993), fabF (KORDIASMS9_00712).
Step 2: Acetoacetyl-[acp] <=> (3R)-3-Hydroxybutanoyl-[acyl-carrier protein]. (3R)-3-Hydroxybutanoyl-[acyl-carrier protein] + NADP+ <=> Acetoacetyl-[acp] + NADPH + H+ (R04533, EC 1.1.1.100). Catalysed by 3-oxoacyl-[acyl-carrier protein] reductase: linC (KORDIASMS9_02857), bacG (KORDIASMS9_02223), fabG (KORDIASMS9_03476), KORDIASMS9_00168.
Step 3: (3R)-3-Hydroxybutanoyl-[acyl-carrier protein] <=> But-2-enoyl-[acyl-carrier protein]. (3R)-3-Hydroxybutanoyl-[acyl-carrier protein] <=> But-2-enoyl-[acyl-carrier protein] + H2O (R04428, EC 4.2.1.59). Catalysed by UDP-3-O-[3-hydroxymyristoyl] N-acetylglucosamine deacetylase / 3-hydroxyacyl-[acyl-carrier-protein] dehydratase: lpxC (KORDIASMS9_03469).
Step 4: But-2-enoyl-[acyl-carrier protein] <=> Butyryl-[acp]. Butyryl-[acp] + NAD+ <=> But-2-enoyl-[acyl-carrier protein] + NADH + H+ (R04429, EC 1.3.1.9). Catalysed by enoyl-[acyl-carrier protein] reductase I: fabI (KORDIASMS9_03230); enoyl-[acyl-carrier protein] reductase II: KORDIASMS9_02499. Alternatively: Butyryl-[acp] + NADP+ <=> But-2-enoyl-[acyl-carrier protein] + NADPH + H+ (R04430, EC 1.3.1.10). Catalysed by enoyl-[acyl-carrier protein] reductase I: fabI.
Step 5: Butyryl-[acp] + Malonyl-[acyl-carrier protein] => 3-Oxohexanoyl-[acp]. Butyryl-[acp] + Malonyl-[acyl-carrier protein] <=> 3-Oxohexanoyl-[acp] + CO2 + Acyl-carrier protein (R04952, EC 2.3.1.179). Catalysed by 3-oxoacyl-[acyl-carrier-protein] synthase II: fabF.
Step 6: 3-Oxohexanoyl-[acp] <=> (3R)-3-Hydroxyhexanoyl-[acyl-carrier protein]. (3R)-3-Hydroxyhexanoyl-[acyl-carrier protein] + NADP+ <=> 3-Oxohexanoyl-[acp] + NADPH + H+ (R04953, EC 1.1.1.100). Catalysed by 3-oxoacyl-[acyl-carrier protein] reductase: linC, bacG, fabG, KORDIASMS9_00168.
Step 7: (3R)-3-Hydroxyhexanoyl-[acyl-carrier protein] <=> trans-Hex-2-enoyl-[acp]. (3R)-3-Hydroxyhexanoyl-[acyl-carrier protein] <=> trans-Hex-2-enoyl-[acp] + H2O (R04954, EC 4.2.1.59). Catalysed by UDP-3-O-[3-hydroxymyristoyl] N-acetylglucosamine deacetylase / 3-hydroxyacyl-[acyl-carrier-protein] dehydratase: lpxC.
Step 8: trans-Hex-2-enoyl-[acp] <=> Hexanoyl-[acp]. Hexanoyl-[acp] + NAD+ <=> trans-Hex-2-enoyl-[acp] + NADH + H+ (R04955, EC 1.3.1.9). Catalysed by enoyl-[acyl-carrier protein] reductase I: fabI; enoyl-[acyl-carrier protein] reductase II: KORDIASMS9_02499. Alternatively: Hexanoyl-[acp] + NADP+ <=> trans-Hex-2-enoyl-[acp] + NADPH + H+ (R04956, EC 1.3.1.10). Catalysed by enoyl-[acyl-carrier protein] reductase I: fabI.
Step 9: Hexanoyl-[acp] + Malonyl-[acyl-carrier protein] => 3-Oxooctanoyl-[acp]. Hexanoyl-[acp] + Malonyl-[acyl-carrier protein] <=> 3-Oxooctanoyl-[acp] + CO2 + Acyl-carrier protein (R04957, EC 2.3.1.179). Catalysed by 3-oxoacyl-[acyl-carrier-protein] synthase II: fabF.
Step 10: 3-Oxooctanoyl-[acp] <=> (3R)-3-Hydroxyoctanoyl-[acyl-carrier protein]. (3R)-3-Hydroxyoctanoyl-[acyl-carrier protein] + NADP+ <=> 3-Oxooctanoyl-[acp] + NADPH + H+ (R04536, EC 1.1.1.100). Catalysed by 3-oxoacyl-[acyl-carrier protein] reductase: linC, bacG, fabG, KORDIASMS9_00168.
Step 11: (3R)-3-Hydroxyoctanoyl-[acyl-carrier protein] <=> trans-Oct-2-enoyl-[acp]. (3R)-3-Hydroxyoctanoyl-[acyl-carrier protein] <=> trans-Oct-2-enoyl-[acp] + H2O (R04537, EC 4.2.1.59). Catalysed by UDP-3-O-[3-hydroxymyristoyl] N-acetylglucosamine deacetylase / 3-hydroxyacyl-[acyl-carrier-protein] dehydratase: lpxC.
Step 12: trans-Oct-2-enoyl-[acp] <=> Octanoyl-[acp]. Octanoyl-[acp] + NAD+ <=> trans-Oct-2-enoyl-[acp] + NADH + H+ (R04958, EC 1.3.1.9). Catalysed by enoyl-[acyl-carrier protein] reductase I: fabI; enoyl-[acyl-carrier protein] reductase II: KORDIASMS9_02499. Alternatively: Octanoyl-[acp] + NADP+ <=> trans-Oct-2-enoyl-[acp] + NADPH + H+ (R04959, EC 1.3.1.10). Catalysed by enoyl-[acyl-carrier protein] reductase I: fabI.
Step 13: Octanoyl-[acp] + Malonyl-[acyl-carrier protein] => 3-Oxodecanoyl-[acp]. Octanoyl-[acp] + Malonyl-[acyl-carrier protein] <=> 3-Oxodecanoyl-[acp] + CO2 + Acyl-carrier protein (R04960, EC 2.3.1.179). Catalysed by 3-oxoacyl-[acyl-carrier-protein] synthase II: fabF.
Step 14: 3-Oxodecanoyl-[acp] <=> (3R)-3-Hydroxydecanoyl-[acyl-carrier protein]. (3R)-3-Hydroxydecanoyl-[acyl-carrier protein] + NADP+ <=> 3-Oxodecanoyl-[acp] + NADPH (R04534, EC 1.1.1.100). Catalysed by 3-oxoacyl-[acyl-carrier protein] reductase: linC, bacG, fabG, KORDIASMS9_00168.
Step 15: (3R)-3-Hydroxydecanoyl-[acyl-carrier protein] <=> trans-Dec-2-enoyl-[acp]. (3R)-3-Hydroxydecanoyl-[acyl-carrier protein] <=> trans-Dec-2-enoyl-[acp] + H2O (R04535, EC 4.2.1.59). Catalysed by UDP-3-O-[3-hydroxymyristoyl] N-acetylglucosamine deacetylase / 3-hydroxyacyl-[acyl-carrier-protein] dehydratase: lpxC.
Step 16: trans-Dec-2-enoyl-[acp] <=> Decanoyl-[acp]. Decanoyl-[acp] + NAD+ <=> trans-Dec-2-enoyl-[acp] + NADH + H+ (R04961, EC 1.3.1.9). Catalysed by enoyl-[acyl-carrier protein] reductase I: fabI; enoyl-[acyl-carrier protein] reductase II: KORDIASMS9_02499. Alternatively: Decanoyl-[acp] + NADP+ <=> trans-Dec-2-enoyl-[acp] + NADPH + H+ (R04962, EC 1.3.1.10). Catalysed by enoyl-[acyl-carrier protein] reductase I: fabI.
Step 17: Decanoyl-[acp] + Malonyl-[acyl-carrier protein] => 3-Oxododecanoyl-[acp]. Decanoyl-[acp] + Malonyl-[acyl-carrier protein] <=> 3-Oxododecanoyl-[acp] + CO2 + Acyl-carrier protein (R04963, EC 2.3.1.179). Catalysed by 3-oxoacyl-[acyl-carrier-protein] synthase II: fabF.
Step 18: 3-Oxododecanoyl-[acp] <=> (3R)-3-Hydroxydodecanoyl-[acyl-carrier protein]. (3R)-3-Hydroxydodecanoyl-[acyl-carrier protein] + NADP+ <=> 3-Oxododecanoyl-[acp] + NADPH + H+ (R04964, EC 1.1.1.100). Catalysed by 3-oxoacyl-[acyl-carrier protein] reductase: linC, bacG, fabG, KORDIASMS9_00168.
Step 19: (3R)-3-Hydroxydodecanoyl-[acyl-carrier protein] <=> trans-Dodec-2-enoyl-[acp]. (3R)-3-Hydroxydodecanoyl-[acyl-carrier protein] <=> trans-Dodec-2-enoyl-[acp] + H2O (R04965, EC 4.2.1.59). Catalysed by UDP-3-O-[3-hydroxymyristoyl] N-acetylglucosamine deacetylase / 3-hydroxyacyl-[acyl-carrier-protein] dehydratase: lpxC.
Step 20: trans-Dodec-2-enoyl-[acp] <=> Dodecanoyl-[acyl-carrier protein]. Dodecanoyl-[acyl-carrier protein] + NAD+ <=> trans-Dodec-2-enoyl-[acp] + NADH + H+ (R04724, EC 1.3.1.9). Catalysed by enoyl-[acyl-carrier protein] reductase I: fabI; enoyl-[acyl-carrier protein] reductase II: KORDIASMS9_02499. Alternatively: Dodecanoyl-[acyl-carrier protein] + NADP+ <=> trans-Dodec-2-enoyl-[acp] + NADPH + H+ (R04725, EC 1.3.1.10). Catalysed by enoyl-[acyl-carrier protein] reductase I: fabI.
Step 21: Dodecanoyl-[acyl-carrier protein] + Malonyl-[acyl-carrier protein] => 3-Oxotetradecanoyl-[acp]. Dodecanoyl-[acyl-carrier protein] + Malonyl-[acyl-carrier protein] <=> 3-Oxotetradecanoyl-[acp] + CO2 + Acyl-carrier protein (R04726, EC 2.3.1.179). Catalysed by 3-oxoacyl-[acyl-carrier-protein] synthase II: fabF.
Step 22: 3-Oxotetradecanoyl-[acp] <=> (3R)-3-Hydroxytetradecanoyl-[acyl-carrier protein]. (3R)-3-Hydroxytetradecanoyl-[acyl-carrier protein] + NADP+ <=> 3-Oxotetradecanoyl-[acp] + NADPH + H+ (R04566, EC 1.1.1.100). Catalysed by 3-oxoacyl-[acyl-carrier protein] reductase: linC, bacG, fabG, KORDIASMS9_00168.
Step 23: (3R)-3-Hydroxytetradecanoyl-[acyl-carrier protein] <=> trans-Tetradec-2-enoyl-[acp]. (3R)-3-Hydroxytetradecanoyl-[acyl-carrier protein] <=> trans-Tetradec-2-enoyl-[acp] + H2O (R04568, EC 4.2.1.59). Catalysed by UDP-3-O-[3-hydroxymyristoyl] N-acetylglucosamine deacetylase / 3-hydroxyacyl-[acyl-carrier-protein] dehydratase: lpxC.
Step 24: trans-Tetradec-2-enoyl-[acp] <=> Tetradecanoyl-[acp]. Tetradecanoyl-[acp] + NAD+ <=> trans-Tetradec-2-enoyl-[acp] + NADH + H+ (R04966, EC 1.3.1.9). Catalysed by enoyl-[acyl-carrier protein] reductase I: fabI; enoyl-[acyl-carrier protein] reductase II: KORDIASMS9_02499. Alternatively: Tetradecanoyl-[acp] + NADP+ <=> trans-Tetradec-2-enoyl-[acp] + NADPH + H+ (R04967, EC 1.3.1.10). Catalysed by enoyl-[acyl-carrier protein] reductase I: fabI.
Step 25: Tetradecanoyl-[acp] + Malonyl-[acyl-carrier protein] => 3-Oxohexadecanoyl-[acp]. Tetradecanoyl-[acp] + Malonyl-[acyl-carrier protein] <=> 3-Oxohexadecanoyl-[acp] + CO2 + Acyl-carrier protein (R04968, EC 2.3.1.179). Catalysed by 3-oxoacyl-[acyl-carrier-protein] synthase II: fabF.
Step 26: 3-Oxohexadecanoyl-[acp] <=> (3R)-3-Hydroxypalmitoyl-[acyl-carrier protein]. (3R)-3-Hydroxypalmitoyl-[acyl-carrier protein] + NADP+ <=> 3-Oxohexadecanoyl-[acp] + NADPH + H+ (R04543, EC 1.1.1.100). Catalysed by 3-oxoacyl-[acyl-carrier protein] reductase: linC, bacG, fabG, KORDIASMS9_00168.
Step 27: (3R)-3-Hydroxypalmitoyl-[acyl-carrier protein] <=> trans-Hexadec-2-enoyl-[acp]. (3R)-3-Hydroxypalmitoyl-[acyl-carrier protein] <=> trans-Hexadec-2-enoyl-[acp] + H2O (R04544, EC 4.2.1.59). Catalysed by UDP-3-O-[3-hydroxymyristoyl] N-acetylglucosamine deacetylase / 3-hydroxyacyl-[acyl-carrier-protein] dehydratase: lpxC.
Step 28: trans-Hexadec-2-enoyl-[acp] <=> Hexadecanoyl-[acp]. Hexadecanoyl-[acp] + NAD+ <=> trans-Hexadec-2-enoyl-[acp] + NADH + H+ (R04969, EC 1.3.1.9). Catalysed by enoyl-[acyl-carrier protein] reductase I: fabI; enoyl-[acyl-carrier protein] reductase II: KORDIASMS9_02499. Alternatively: Hexadecanoyl-[acp] + NADP+ <=> trans-Hexadec-2-enoyl-[acp] + NADPH + H+ (R04970, EC 1.3.1.10). Catalysed by enoyl-[acyl-carrier protein] reductase I: fabI.

Fatty acid biosynthesis, initiation (module M00082, complete in this genome):
Step 1: Acetyl-CoA <=> Malonyl-CoA. ATP + Acetyl-CoA + HCO3- <=> ADP + Orthophosphate + Malonyl-CoA (R00742, EC 6.4.1.2). Catalysed by acetyl-CoA carboxylase, biotin carboxylase subunit: accC (KORDIASMS9_01066); acetyl-CoA carboxylase carboxyl transferase subunit alpha: accA (KORDIASMS9_03123); acetyl-CoA carboxylase carboxyl transferase subunit beta: accD (KORDIASMS9_02128); acetyl-CoA carboxylase biotin carboxyl carrier protein: accB (KORDIASMS9_01067).
Step 2: Malonyl-CoA => Malonyl-[acyl-carrier protein]. Malonyl-CoA + Acyl-carrier protein <=> CoA + Malonyl-[acyl-carrier protein] (R01626, EC 2.3.1.39). Catalysed by [acyl-carrier-protein] S-malonyltransferase: fabD (KORDIASMS9_01924).
Step 3: From the substrate of step 1: Acetyl-CoA => Acetyl-[acyl-carrier protein]. Reaction R01624. No gene is listed for this step.
Step 4: Acetyl-[acyl-carrier protein] + Malonyl-[acyl-carrier protein] => Acetoacetyl-[acp]. Reaction R04355 (fabF), as in step 1 of module M00083.
  Alternative to steps 3-4: Acetyl-CoA + Malonyl-[acyl-carrier protein] => Acetoacetyl-[acp]. Acetyl-CoA + Malonyl-[acyl-carrier protein] <=> Acetoacetyl-[acp] + CoA + CO2 (R10707, EC 2.3.1.180). Catalysed by 3-oxoacyl-[acyl-carrier-protein] synthase III: fabH (KORDIASMS9_00142), fabH (KORDIASMS9_02429), KORDIASMS9_02465, fabH (KORDIASMS9_01068).

Further reactions:
  Hexadecanoic acid => Palmitoyl-CoA. ATP + Hexadecanoic acid + CoA <=> AMP + Palmitoyl-CoA + Diphosphate (R01280, EC 6.2.1.3). Catalysed by long-chain-fatty-acid---CoA ligase: KORDIASMS9_02795.
  Acyl-[acyl-carrier protein] + Malonyl-[acyl-carrier protein] => 3-Oxoacyl-[acyl-carrier protein]. Acyl-[acyl-carrier protein] + Malonyl-[acyl-carrier protein] <=> 3-Oxoacyl-[acyl-carrier protein] + CO2 + Acyl-carrier protein (R02768, EC 2.3.1.179). Catalysed by 3-oxoacyl-[acyl-carrier-protein] synthase II: fabF.
  3-Oxoacyl-[acyl-carrier protein] <=> (3R)-3-Hydroxyacyl-[acyl-carrier protein]. (3R)-3-Hydroxyacyl-[acyl-carrier protein] + NADP+ <=> 3-Oxoacyl-[acyl-carrier protein] + NADPH + H+ (R02767, EC 1.1.1.100). Catalysed by 3-oxoacyl-[acyl-carrier protein] reductase: linC, bacG, fabG, KORDIASMS9_00168.
  (3R)-3-Hydroxyacyl-[acyl-carrier protein] <=> trans-2,3-Dehydroacyl-[acyl-carrier protein]. (3R)-3-Hydroxyacyl-[acyl-carrier protein] <=> trans-2,3-Dehydroacyl-[acyl-carrier protein] + H2O (R10208, EC 4.2.1.59). Catalysed by UDP-3-O-[3-hydroxymyristoyl] N-acetylglucosamine deacetylase / 3-hydroxyacyl-[acyl-carrier-protein] dehydratase: lpxC.
  trans-2,3-Dehydroacyl-[acyl-carrier protein] <=> Acyl-[acyl-carrier protein]. Acyl-[acyl-carrier protein] + NAD+ <=> trans-2,3-Dehydroacyl-[acyl-carrier protein] + NADH + H+ (R01403, EC 1.3.1.9). Catalysed by enoyl-[acyl-carrier protein] reductase I: fabI; enoyl-[acyl-carrier protein] reductase II: KORDIASMS9_02499.
  trans-2,3-Dehydroacyl-[acyl-carrier protein] <=> Acyl-[acyl-carrier protein]. Acyl-[acyl-carrier protein] + NADP+ <=> trans-2,3-Dehydroacyl-[acyl-carrier protein] + NADPH + H+ (R01404, EC 1.3.1.10). Catalysed by enoyl-[acyl-carrier protein] reductase I: fabI.
  Hexadecanoyl-[acp] + Malonyl-[acyl-carrier protein] => 3-Oxostearoyl-[acp]. Hexadecanoyl-[acp] + Malonyl-[acyl-carrier protein] <=> 3-Oxostearoyl-[acp] + Acyl-carrier protein + CO2 (R07762, EC 2.3.1.179). Catalysed by 3-oxoacyl-[acyl-carrier-protein] synthase II: fabF.
  3-Oxostearoyl-[acp] <=> (3R)-3-Hydroxyoctadecanoyl-[acyl-carrier protein]. 3-Oxostearoyl-[acp] + NADPH + H+ <=> (3R)-3-Hydroxyoctadecanoyl-[acyl-carrier protein] + NADP+ (R07763, EC 1.1.1.100). Catalysed by 3-oxoacyl-[acyl-carrier protein] reductase: linC, bacG, fabG, KORDIASMS9_00168.
  (2E)-Octadecenoyl-[acp] <=> Octadecanoyl-[acyl-carrier protein]. (2E)-Octadecenoyl-[acp] + NADH + H+ <=> Octadecanoyl-[acyl-carrier protein] + NAD+ (R07765, EC 1.3.1.9). Catalysed by enoyl-[acyl-carrier protein] reductase I: fabI; enoyl-[acyl-carrier protein] reductase II: KORDIASMS9_02499.
  Octadecanoyl-[acyl-carrier protein] => Oleoyl-[acyl-carrier protein]. Octadecanoyl-[acyl-carrier protein] + 2 Reduced ferredoxin + Oxygen + 2 H+ <=> Oleoyl-[acyl-carrier protein] + 2 Oxidized ferredoxin + 2 H2O (R03370, EC 1.14.19.2). Catalysed by acyl-[acyl-carrier protein] desaturase: desA1 (KORDIASMS9_00959).
  Hexadecanoyl-[acp] => Hexadecenoyl-[acyl-carrier protein]. Hexadecanoyl-[acp] + 2 Reduced ferredoxin + Oxygen + 2 H+ <=> Hexadecenoyl-[acyl-carrier protein] + 2 Oxidized ferredoxin + 2 H2O (R08161, EC 1.14.19.2). Catalysed by acyl-[acyl-carrier protein] desaturase: desA1.
  Long-chain fatty acid => Long-chain acyl-CoA. ATP + Long-chain fatty acid + CoA <=> AMP + Diphosphate + Long-chain acyl-CoA (R00390, EC 6.2.1.3). Catalysed by long-chain-fatty-acid---CoA ligase: KORDIASMS9_02795.

Other genes on the map:
  acpP (KORDIASMS9_00994): acyl carrier protein AcpP [K02078]

Modules complete in this genome:
  beta-Oxidation, acyl-CoA synthesis (M00086)
  Fatty acid biosynthesis, initiation (M00082)
  Fatty acid biosynthesis, elongation (M00083)
